Nucleotide excision repair - Moellerella wisconsensis
KEGG pathway mwi03420
Organism: Moellerella wisconsensis (Prokaryotes > Bacteria > Enterobacteria > Moellerella)
The steps and any description are KEGG's general ones. This genome's genes are matched to them by orthology.
Class: Genetic Information Processing > Replication and repair

Nucleotide excision repair (NER) is a mechanism to recognize and repair bulky DNA damage caused by compounds, environmental carcinogens, and exposure to UV-light. In humans hereditary defects in the NER pathway are linked to at least three diseases: xeroderma pigmentosum (XP), Cockayne syndrome (CS), and trichothiodystrophy (TTD). The repair of damaged DNA involves at least 30 polypeptides within two different sub-pathways of NER known as transcription-coupled repair (TCR-NER) and global genome repair (GGR-NER). TCR refers to the expedited repair of lesions located in the actively transcribed strand of genes by RNA polymerase II (RNAP II). In GGR-NER the first step of damage recognition involves XPC-hHR23B complex together with XPE complex (in prokaryotes, uvrAB complex). The following steps of GGR-NER and TCR-NER are similar.

## Genes
* mfd (MNY66_09325): transcription-repair coupling factor [K03723; EC 5.6.2.4]
* uvrA (MNY66_13735): excinuclease ABC subunit UvrA [K03701]
* uvrB (MNY66_04045): excinuclease ABC subunit B [K03702]
* uvrC (MNY66_06615): excinuclease ABC subunit UvrC [K03703]
* uvrD (MNY66_14690): DNA helicase II [K03657; EC 5.6.2.4]
* polA (MNY66_01080): DNA polymerase I [K02335; EC 2.7.7.7]
* ligA (MNY66_10220): NAD-dependent DNA ligase LigA [K01972; EC 6.5.1.2]
* ligB (MNY66_00930): NAD-dependent DNA ligase LigB [K01972; EC 6.5.1.2]
